A KEGG organism pathway
Organism: Chitinirhabdus sediminis (Prokaryotes > Bacteria > Betaproteobacteria > Chitinirhabdus)
The steps and any description are KEGG's general ones. This genome's genes are matched to them by orthology.
Only part of this genome's gene assignments is listed here.

Reactions:
  Acetate <=> Acetyl-CoA. ATP + Acetate + CoA <=> AMP + Diphosphate + Acetyl-CoA (R00235, EC 6.2.1.1). Catalysed by acetyl-CoA synthetase: acs (ACTSKR_04815).

This pathway is Methane metabolism - Chitinirhabdus sediminis.
KEGG pathway cses00680
Class: Metabolism > Energy metabolism
